Organism: Halalkalicoccus jeotgali B3. Proteins placed by automatic annotation (unreviewed entries).

Sub-pathway: chorismate from D-erythrose 4-phosphate and phosphoenolpyruvate
Step 3 of 7: 3-dehydroquinate dehydratase (EC 4.2.1.10). Genes: aroD (C497_08394, D8J7J9)
  3-dehydroquinate = 3-dehydroshikimate + H2O [RHEA:21096]
Step 4 of 7: shikimate dehydrogenase (NADP(+)) (EC 1.1.1.25). Genes: aroE (C497_07874, D8J6W2)
  shikimate + NADP(+) = 3-dehydroshikimate + NADPH + H(+) [RHEA:17737]
Step 5 of 7: shikimate kinase (EC 2.7.1.71). Genes: aroK (C497_13296, D8J3F2)
  shikimate + ATP = 3-phosphoshikimate + ADP + H(+) [RHEA:13121]
Step 6 of 7: 3-phosphoshikimate 1-carboxyvinyltransferase (EC 2.5.1.19). Genes: aroA (C497_14632, D8J2P6)
  3-phosphoshikimate + phosphoenolpyruvate = 5-O-(1-carboxyvinyl)-3-phosphoshikimate + phosphate [RHEA:21256]
Step 7 of 7: chorismate synthase (EC 4.2.3.5). Genes: aroC (C497_14627, D8J2P7)
  5-O-(1-carboxyvinyl)-3-phosphoshikimate = chorismate + phosphate [RHEA:21020]

Pathway: chorismate biosynthesis (metabolic intermediate biosynthesis) in Halalkalicoccus jeotgali B3.
